Nocardia seriolae AHLQ20-01
===========================

Carbohydrate-active enzymes of this genome, by CAZy family (locus or protein name [GenBank protein]).
Taxonomy ID: 37332
Lineage: cellular organisms; Bacteria; Bacillati; Actinomycetota; Actinomycetes; Mycobacteriales; Nocardiaceae; Nocardia
Glycoside Hydrolases (GH) in 51 proteins; GlycosylTransferases (GT) in 64 proteins; Carbohydrate Esterases (CE) in 16 proteins; Auxiliary Activitys (AA) in 1 proteins; Carbohydrate-Binding Modules (CBM) in 9 proteins

GH1 (6): KP696_33980 [XYZ61653.1]; KP696_29280 [XYZ60864.1]; KP696_03395 [XYZ62930.1]; KP696_33975 [XYZ61652.1]; KP696_22190 [XYZ59693.1]; KP696_29500 [XYZ60904.1]
GH3 (2): KP696_13270 [XYZ65832.1]; KP696_29630 [XYZ60927.1]
GH5 (2): KP696_18550 [XYZ65941.1]; KP696_14830 [XYZ64814.1]
GH6 (2): KP696_38145 (fragment) [XYZ62344.1]; KP696_38140 (fragment) [XYZ66400.1]
GH10 (1): KP696_22945 [XYZ59810.1]
GH13 (3): KP696_27445 (TreY) [XYZ60561.1]; KP696_21655 [XYZ59601.1]; KP696_06445 [XYZ65654.1]
GH15 (3): KP696_12180 (OtsB) [XYZ64369.1]; KP696_05420 [XYZ65625.1]; KP696_29840 [XYZ60965.1]
GH16 (2): KP696_23275 [XYZ59869.1]; KP696_08795 [XYZ63803.1]
GH20 (1): KP696_10595 [XYZ64098.1]
GH23 (1): KP696_37665 [XYZ66369.1]
GH25 (4): KP696_14365 [XYZ64735.1]; KP696_34335 [XYZ61712.1]; KP696_15210 [XYZ64885.1]; KP696_10520 [XYZ64085.1]
GH38 (1): KP696_31620 [XYZ61256.1]
GH57 (1): KP696_24305 [XYZ60043.1]
GH63 (1): KP696_14370 [XYZ64736.1]
GH65 (1): KP696_36815 [XYZ62125.1]
GH76 (1): KP696_12920 [XYZ64490.1]
GH172 (1): KP696_05780 [XYZ63327.1]
GH176 (1): KP696_19530 [XYZ59227.1]
GH183 (3): KP696_13235 [XYZ64540.1]; KP696_14470 [XYZ64752.1]; KP696_12895 [XYZ64486.1]
GHnc (12): KP696_10740 [XYZ64123.1]; KP696_10225 [XYZ64035.1]; KP696_08665 [XYZ63783.1]; KP696_17000 (fragment) [XYZ65911.1]; KP696_08670 [XYZ65714.1]; KP696_18360 [XYZ65405.1]; KP696_09890 [XYZ63982.1]; KP696_08975 [XYZ63830.1]; KP696_27385 [XYZ66127.1]; KP696_18570 [XYZ65942.1]; KP696_33590 [XYZ61589.1]; KP696_07365 [XYZ63583.1]
GT1 (8): KP696_22090 [XYZ59674.1]; KP696_07050 [XYZ63531.1]; KP696_32390 [XYZ61389.1]; KP696_02575 [XYZ65560.1]; KP696_11750 [XYZ64302.1]; KP696_02310 (fragment) [XYZ62741.1]; KP696_02305 (fragment) [XYZ62740.1]; KP696_27935 (fragment) [XYZ60646.1]
GT2 (17): KP696_23245 [XYZ59863.1]; KP696_18440 (fragment) [XYZ65938.1]; KP696_15575 [XYZ64950.1]; KP696_15335 [XYZ64909.1]; KP696_08100 [XYZ65696.1]; KP696_12640 [XYZ64445.1]; KP696_23215 [XYZ59858.1]; KP696_15610 [XYZ64956.1]; KP696_27395 [XYZ60551.1]; KP696_26985 [XYZ60489.1]; KP696_38130 (fragment) [XYZ66399.1]; KP696_18375 (MftF) [XYZ65408.1]; KP696_31885 [XYZ61302.1]; KP696_28935 [XYZ60811.1]; KP696_28880 [XYZ60804.1]; KP696_38125 (fragment) [XYZ62342.1]; KP696_15585 [XYZ65877.1]
GT2+GT2 (1): KP696_23280 [XYZ59870.1]
GT4 (14): KP696_32395 [XYZ61390.1]; KP696_23200 [XYZ59856.1]; KP696_12110 [XYZ65793.1]; KP696_35410 [XYZ61895.1]; KP696_31840 (fragment) [XYZ61295.1]; KP696_23250 [XYZ59864.1]; KP696_08710 (GlgA) [XYZ65716.1]; KP696_37945 [XYZ62314.1]; KP696_19535 [XYZ65968.1]; KP696_26895 [XYZ60477.1]; KP696_13350 [XYZ64558.1]; KP696_24300 [XYZ60042.1]; KP696_17420 (MshA) [XYZ65243.1]; KP696_36800 [XYZ62122.1]
GT9 (1): KP696_35870 [XYZ61970.1]
GT20 (1): KP696_11660 [XYZ64284.1]
GT26 (1): KP696_23265 [XYZ59867.1]
GT28 (1): KP696_24100 [XYZ60015.1]
GT35 (1): KP696_21665 (GlgP) [XYZ59602.1]
GT39 (1): KP696_10315 [XYZ65757.1]
GT51 (3): KP696_16515 [XYZ65102.1]; KP696_14190 [XYZ65853.1]; KP696_14220 [XYZ64709.1]
GT53 (3): KP696_15440 [XYZ64926.1]; KP696_15435 [XYZ64925.1]; KP696_27180 [XYZ66118.1]
GT81 (1): KP696_08785 [XYZ63801.1]
GT85 (1): KP696_15460 [XYZ64930.1]
GT87 (5): KP696_06295 [XYZ63407.1]; KP696_02675 (fragment) [XYZ62803.1]; KP696_08955 [XYZ65724.1]; KP696_11480 [XYZ64253.1]; KP696_08960 [XYZ63827.1]
GT89 (1): KP696_15350 [XYZ64912.1]
GT119 (3): KP696_14750 [XYZ64799.1]; KP696_05215 [XYZ65621.1]; KP696_27060 (FtsW) [XYZ60501.1]
GTnc (1): KP696_35580 (fragment) [XYZ66322.1]
CE1 (9): KP696_15355 [XYZ64913.1]; KP696_15370 [XYZ64915.1]; KP696_32745 [XYZ61448.1]; KP696_14075 [XYZ64684.1]; KP696_15380 (fragment) [XYZ65872.1]; KP696_15365 [XYZ65871.1]; KP696_15360 [XYZ64914.1]; KP696_15375 [XYZ64916.1]; KP696_15385 [XYZ64917.1]
CE4 (2): KP696_00735 [XYZ62476.1]; KP696_03030 (PuuE) [XYZ65568.1]
CE9 (2): KP696_22540 [XYZ66027.1]; KP696_30815 [XYZ61122.1]
CE14 (3): KP696_08930 (MshB) [XYZ65723.1]; KP696_09505 (McA) [XYZ65737.1]; KP696_35390 [XYZ61892.1]
AA10+CBM12 (1): KP696_13155 [XYZ65828.1]
CBM13 (2): KP696_31955 (fragment) [XYZ66240.1]; KP696_31960 [XYZ61313.1]
CBM42 (1): KP696_35155 (fragment) [XYZ61850.1]
CBM48+GH13 (2): KP696_27450 (GlgX) [XYZ60562.1]; KP696_21650 (GlgB) [XYZ59600.1]
CBM50 (2): KP696_34995 [XYZ61822.1]; KP696_10785 [XYZ64131.1]
CBM63 (1): KP696_31775 [XYZ61283.1]